# mRNA surveillance pathway - Athene cunicularia (burrowing owl)
KEGG pathway acun03015
Organism: Athene cunicularia (burrowing owl) (Eukaryotes > Animals > Birds > Strigiformes)
The steps and any description are KEGG's general ones. This genome's genes are matched to them by orthology.
Only part of this genome's gene assignments is listed here.
Class: Genetic Information Processing > Translation

Interactions and regulation (reference wiring, genes placed by orthology):
Key: -> activation, -| inhibition, => induced expression, =| repressed expression, --- binding, -+- dissociation, ..> indirect effect, -/- lost interaction, ... state change.
NCBP1 --- 113480224 [NCBP2]/113483455 [NCBP2]; UPF1
NUDT21 --- CPSF7/CPSF6
CLP1 --- PCF11
the complex of FIP1L1/113480156 [FIP1L1] + CPSF3 + CPSF2 + CPSF4/CPSF4L --- the complex of WDR33 + WDR82 + 113490584 [MPE1]/113490733 [MPE1] + PPP1CB/PPP1CC + SSU72
MSI1/MSI2/DAZAP1 --- PABPC1/PABPC1L/PABPC4
ETF1 --- the complex of UPF1 + UPF2 + UPF3B/UPF3A
the complex of UPF1 + UPF2 + UPF3B/UPF3A --- GSPT1
GSPT1 --- PABPC1/PABPC1L/PABPC4
SMG1 --- PPP2CB group (PPP2CB, PPP2CA, PPP2R2C, PPP2R2D, PPP2R2B, PPP2R2A, PPP2R3B, PPP2R3C, PPP2R5D, PPP2R5A, PPP2R5E, PPP2R5C, 113483712 [PPP2R3]); SMG7
SMG1 -> UPF1 (phosphorylation, binding/association)
SMG7 --- 113488754 [SMG5]; UPF1
113488754 [SMG5] --- UPF1
PPP2CB group --- 113488754 [SMG5]; SMG6
SMG6 --- UPF1
HBS1L --- PELO

Genes:
RNMT (113476501): mRNA (guanine-N7-)-methyltransferase [K00565; EC 2.1.1.56]
ETF1 (113485053): eukaryotic peptide chain release factor subunit 1 [K03265]
GSPT1 (113485668): eukaryotic peptide chain release factor GTP-binding subunit ERF3A [K03267]
PPP2R2C (113479110): serine/threonine-protein phosphatase 2A regulatory subunit B [K04354]
PPP2R2D (113481728): serine/threonine-protein phosphatase 2A regulatory subunit B [K04354]
PPP2R2B (113485287): serine/threonine-protein phosphatase 2A regulatory subunit B [K04354]
PPP2R2A (113488072): serine/threonine-protein phosphatase 2A regulatory subunit B [K04354]
PPP2CB (113479507): serine/threonine-protein phosphatase 2A catalytic subunit beta isoform [K04382; EC 3.1.3.16]
PPP2CA (113485243): serine/threonine-protein phosphatase 2A catalytic subunit alpha isoform [K04382; EC 3.1.3.16]
PPP1CB (113478943): serine/threonine-protein phosphatase PP1-beta catalytic subunit isoform X1 [K06269; EC 3.1.3.16]
PPP1CC (113486130): serine/threonine-protein phosphatase PP1-gamma catalytic subunit [K06269; EC 3.1.3.16]
PELO (113489590): protein pelota [K06965]
SMG1 (113485542): serine\/threonine-protein kinase SMG1 [K08873; EC 2.7.11.1]
SMG6 (113487187): protein SMG6 [K11124; EC 3.1.-.-]
113488754: protein SMG5 [K11125]
PPP2R3B (113476647): serine/threonine-protein phosphatase 2A regulatory subunit B'' [K11583]
PPP2R3C (113480347): serine/threonine-protein phosphatase 2A regulatory subunit B'' [K11583]
113483712: serine/threonine-protein phosphatase 2A regulatory subunit B'' [K11583]
PPP2R5D (113477981): serine/threonine-protein phosphatase 2A regulatory subunit B' [K11584]
PPP2R5A (113478568): serine/threonine-protein phosphatase 2A regulatory subunit B' [K11584]
PPP2R5E (113480555): serine/threonine-protein phosphatase 2A regulatory subunit B' [K11584]
PPP2R5C (113480610): serine/threonine-protein phosphatase 2A regulatory subunit B' [K11584]
ALYREF (113486983): THO complex subunit 4 [K12881]
NCBP1 (113490342): nuclear cap-binding protein subunit 1 isoform X1 [K12882]
113480224: nuclear cap-binding protein subunit 2 [K12883]
113483455: nuclear cap-binding protein subunit 2-like [K12883]
EIF4A3 (113478005): eukaryotic initiation factor 4A-III [K13025; EC 5.6.2.7]
PNN (113480475): pinin [K13114]
PABPC1 (113476516): LOW QUALITY PROTEIN: polyadenylate-binding protein 1 [K13126]
PABPC1L (113487574): polyadenylate-binding protein 1-like [K13126]
PABPC4 (113488285): polyadenylate-binding protein 4 isoform X1 [K13126]
SRRM1 (113488146): serine/arginine repetitive matrix protein 1 isoform X1 [K13171]
RNGTT (113478600): mRNA-capping enzyme [K13917; EC 2.7.7.50, 3.6.1.74]
NXT2 (113479926): NTF2-related export protein 2 [K14285]
SAP18 (113485334): histone deacetylase complex subunit SAP18 [K14324]
RNPS1 (113485825): RNA-binding protein with serine-rich domain 1 [K14325]
UPF1 (113489302): regulator of nonsense transcripts 1 [K14326; EC 5.6.2.5, 5.6.2.3]
UPF2 (113491142): regulator of nonsense transcripts 2 [K14327]
UPF3B (113480146): regulator of nonsense transcripts 3B [K14328]
UPF3A (113484769): regulator of nonsense transcripts 3A [K14328]
PAPOLG (113478241): poly(A) polymerase [K14376; EC 2.7.7.19]
PAPOLA (113480370): poly(A) polymerase [K14376; EC 2.7.7.19]
PABPN1L (113484602): polyadenylate-binding protein 2 [K14396]
NUDT21 (113484315): cleavage and polyadenylation specificity factor subunit 5 [K14397]
CPSF7 (113481040): cleavage and polyadenylation specificity factor subunit 6/7 [K14398]
CPSF6 (113489456): cleavage and polyadenylation specificity factor subunit 6/7 [K14398]
CLP1 (113481203): polyribonucleotide 5'-hydroxyl-kinase [K14399; EC 2.7.1.78]
PCF11 (113488529): pre-mRNA cleavage complex 2 protein Pcf11 [K14400]
CPSF2 (113480452): cleavage and polyadenylation specificity factor subunit 2 [K14402]
CPSF3 (113478186): cleavage and polyadenylation specificity factor subunit 3 [K14403; EC 3.1.27.-]
CPSF4 (113485471): cleavage and polyadenylation specificity factor subunit 4 [K14404]
CPSF4L (113486686): cleavage and polyadenylation specificity factor subunit 4 [K14404]
FIP1L1 (113479436): pre-mRNA 3'-end-processing factor FIP1 [K14405]
113480156: pre-mRNA 3'-end-processing factor FIP1 [K14405]
CSTF1 (113487558): cleavage stimulation factor subunit 1 [K14406]
CSTF2 (113480192): cleavage stimulation factor subunit 2 [K14407]
CSTF3 (113481233): cleavage stimulation factor subunit 3 [K14408]
SMG7 (113482761): protein SMG7 [K14409]
MSI1 (113486301): RNA-binding protein Musashi [K14411]
MSI2 (113487031): RNA-binding protein Musashi [K14411]
DAZAP1 (113489276): RNA-binding protein Musashi [K14411]
HBS1L (113478015): elongation factor 1 alpha-like protein [K14416]
WDR82 (113484905): COMPASS component SWD2 [K14962]
113490584: protein MPE1 [K15541]
113490733: protein MPE1 [K15541]
WDR33 (113483681): polyadenylation factor subunit 2 [K15542]
SSU72 (113487985): RNA polymerase II subunit A C-terminal domain phosphatase SSU72 [K15544; EC 3.1.3.16]
113487810: ATP-dependent RNA helicase DDX19/DBP5 [K18655; EC 5.6.2.7]
GLE1 (113486544): nucleoporin GLE1 [K18723]
TARDBP (113487865): TAR DNA-binding protein 43 [K23600]
